EMBL GEMs Microcystis aeruginosa NIES 843: Glycine and Serine Metabolism
Organism: Microcystis aeruginosa NIES 843
7 reactions and 5 genes.
The model file names no subsystems; reactions are grouped by the subsystem or pathway that their identifiers have in BiGG, VMH, KEGG or MetaCyc, so a group may be only a fragment of its pathway.

reaction | equation | compartment | EC | gene rule | PMID
Alanine glyoxylate aminotransferase  irreversible | L-Alanine + Glyoxylate <-> Glycine + Pyruvate | cytosol | 2.6.1.44 | WP_002760980.1 | -
Glycine hydroxymethyltransferase, reversible | L-Serine + 5,6,7,8-Tetrahydrofolate <-> Glycine + H2O + 5,10-Methylenetetrahydrofolate | cytosol | 2.1.2.1 | WP_002797075.1 | -
Glycine C-acetyltransferase | Acetyl-CoA + Glycine <-> L-2-Amino-3-oxobutanoate + CoA | cytosol | 2.3.1.37 | WP_002736994.1 | -
Phosphoglycerate dehydrogenase | 3-Phospho-D-glycerate + NAD+ -> 3-Phosphohydroxypyruvate + H+ + NADH | cytosol | 1.1.1.95 | WP_002795895.1 | -
Phosphoserine transaminase | 3-Phosphohydroxypyruvate + L-Glutamate -> 2-Oxoglutarate + O-Phospho-L-serine | cytosol | 2.6.1.52 | - | -
Phosphoserine phosphatase (L-serine) | H2O + O-Phospho-L-serine -> Phosphate + L-Serine | cytosol | 3.1.3.3 | - | -
L-serine deaminase | L-Serine -> Ammonium + Pyruvate | cytosol | 4.3.1.19 | WP_012266023.1 | -

Genes: WP_002760980.1, WP_002797075.1, WP_002736994.1, WP_002795895.1, WP_012266023.1